# Galactose metabolism - Torulaspora delbrueckii
KEGG pathway tdl00052
Organism: Torulaspora delbrueckii (Eukaryotes > Fungi > Ascomycetes > Saccharomycetes)
Derived from the reference map by orthology, which does not show that the pathway is active here.
Class: Metabolism > Carbohydrate metabolism

Galactose degradation, Leloir pathway, galactose => alpha-D-glucose-1P (module M00632, complete in this genome)
(1) D-Galactose <=> alpha-D-Galactose (R10619, EC 5.1.3.3). Catalysed by aldose 1-epimerase: TDEL0E00150 (TDEL_0E00150), TDEL0E00190 (TDEL_0E00190), TDEL0G04910 (TDEL_0G04910).
(2) alpha-D-Galactose => alpha-D-Galactose 1-phosphate. ATP + alpha-D-Galactose <=> ADP + alpha-D-Galactose 1-phosphate (R01092, EC 2.7.1.6). Catalysed by galactokinase: TDEL0E00140 (TDEL_0E00140), TDEL0E00180 (TDEL_0E00180).
(3) alpha-D-Galactose 1-phosphate + UDP-glucose <=> UDP-alpha-D-galactose + D-Glucose 1-phosphate. UDP-glucose + alpha-D-Galactose 1-phosphate <=> D-Glucose 1-phosphate + UDP-alpha-D-galactose (R00955, EC 2.7.7.12). Catalysed by UDPglucose--hexose-1-phosphate uridylyltransferase: TDEL0E00130 (TDEL_0E00130).
(4) UDP-alpha-D-galactose <=> UDP-glucose. UDP-glucose <=> UDP-alpha-D-galactose (R00291, EC 5.1.3.2). Catalysed by UDP-glucose 4-epimerase: TDEL0E00150, TDEL0E00190, TDEL0G04910.

Further reactions
- D-Tagatose 6-phosphate <=> D-Tagatose 1,6-bisphosphate. D-Tagatose 6-phosphate + ATP <=> D-Tagatose 1,6-bisphosphate + ADP (R03236, EC 2.7.1.11). Catalysed by 6-phosphofructokinase 1: TDEL0A07180 (TDEL_0A07180), TDEL0G01090 (TDEL_0G01090).
- D-Tagatose 6-phosphate <=> D-Tagatose 1,6-bisphosphate. CTP + D-Tagatose 6-phosphate <=> CDP + D-Tagatose 1,6-bisphosphate (R03237, EC 2.7.1.11). Catalysed by 6-phosphofructokinase 1: TDEL0A07180, TDEL0G01090.
- D-Tagatose 6-phosphate <=> D-Tagatose 1,6-bisphosphate. UTP + D-Tagatose 6-phosphate <=> UDP + D-Tagatose 1,6-bisphosphate (R03238, EC 2.7.1.11). Catalysed by 6-phosphofructokinase 1: TDEL0A07180, TDEL0G01090.
- D-Tagatose 6-phosphate <=> D-Tagatose 1,6-bisphosphate. ITP + D-Tagatose 6-phosphate <=> IDP + D-Tagatose 1,6-bisphosphate (R03239, EC 2.7.1.11). Catalysed by 6-phosphofructokinase 1: TDEL0A07180, TDEL0G01090.
- alpha-D-Glucose <=> alpha-D-Glucose 6-phosphate. ATP + alpha-D-Glucose <=> ADP + alpha-D-Glucose 6-phosphate (R01786, EC 2.7.1.1). Catalysed by hexokinase: TDEL0C06700 (TDEL_0C06700), TDEL0D06490 (TDEL_0D06490).
- alpha-D-Galactosyl-(1->3)-1D-myo-inositol <=> D-Galactose + myo-Inositol. alpha-D-Galactosyl-(1->3)-1D-myo-inositol + H2O <=> myo-Inositol + D-Galactose (R01194, EC 3.2.1.22). Catalysed by alpha-galactosidase: TDEL0E00170 (TDEL_0E00170).
- Raffinose => Sucrose. Raffinose + H2O <=> D-Galactose + Sucrose (R01103, EC 3.2.1.22). Catalysed by alpha-galactosidase: TDEL0E00170.
- Sucrose => D-Glucose + D-Fructose. Sucrose + H2O <=> D-Fructose + D-Glucose (R00801, EC 3.2.1.10, 3.2.1.26). Catalysed by oligo-1,6-glucosidase: TDEL0A00110 (TDEL_0A00110), TDEL0B07670 (TDEL_0B07670), TDEL0D06530 (TDEL_0D06530); beta-fructofuranosidase: TDEL0G04760 (TDEL_0G04760), TDEL0E05760 (TDEL_0E05760).
- Raffinose => Melibiose. Raffinose + H2O <=> Melibiose + D-Fructose (R02410, EC 3.2.1.26). Catalysed by beta-fructofuranosidase: TDEL0G04760, TDEL0E05760.
- Melibiose => D-Galactose + D-Glucose. Melibiose + H2O <=> D-Galactose + D-Glucose (R01101, EC 3.2.1.22). Catalysed by alpha-galactosidase: TDEL0E00170.
- Stachyose => D-Galactose + Raffinose. Stachyose + H2O <=> Raffinose + D-Galactose (R03634, EC 3.2.1.22). Catalysed by alpha-galactosidase: TDEL0E00170.
- Stachyose => D-Gal alpha 1->6D-Gal alpha 1->6D-Glucose. Stachyose + H2O <=> D-Gal alpha 1->6D-Gal alpha 1->6D-Glucose + D-Fructose (R03635, EC 3.2.1.26). Catalysed by beta-fructofuranosidase: TDEL0G04760, TDEL0E05760.
- D-Gal alpha 1->6D-Gal alpha 1->6D-Glucose => Melibiose + D-Galactose. D-Gal alpha 1->6D-Gal alpha 1->6D-Glucose + H2O <=> D-Galactose + Melibiose (R05549, EC 3.2.1.22). Catalysed by alpha-galactosidase: TDEL0E00170.
- D-Glucose 1-phosphate <=> UDP-glucose. UTP + D-Glucose 1-phosphate <=> Diphosphate + UDP-glucose (R00289, EC 2.7.7.9). Catalysed by UTP--glucose-1-phosphate uridylyltransferase: TDEL0B06350 (TDEL_0B06350).
- D-Glucose 1-phosphate <=> alpha-D-Glucose 6-phosphate (R00959, EC 5.4.2.2). Catalysed by phosphoglucomutase: TDEL0B00570 (TDEL_0B00570), TDEL0A02210 (TDEL_0A02210), TDEL0E00210 (TDEL_0E00210).
- 3-beta-D-Galactosyl-sn-glycerol <=> Glycerol + D-Galactose. 3-beta-D-Galactosyl-sn-glycerol + H2O <=> D-Galactose + Glycerol (R01104, EC 3.2.1.22). Catalysed by alpha-galactosidase: TDEL0E00170.
- Epimelibiose <=> D-Mannose + D-Galactose. Epimelibiose + H2O <=> D-Mannose + D-Galactose (R01329, EC 3.2.1.22). Catalysed by alpha-galactosidase: TDEL0E00170.
- Melibiitol <=> D-Sorbitol + D-Galactose. Melibiitol + H2O <=> D-Sorbitol + D-Galactose (R02926, EC 3.2.1.22). Catalysed by alpha-galactosidase: TDEL0E00170.

Modules complete in this genome
- Galactose degradation, Leloir pathway, galactose => alpha-D-glucose-1P (M00632)
- UDP-Gal biosynthesis, Gal => UDP-Gal (M00554)
